# Vancomycin resistance - Stenotrophomonas muris
KEGG pathway smud01502
Organism: Stenotrophomonas muris (Prokaryotes > Bacteria > other Gammaproteobacteria > Stenotrophomonas)
Derived from the reference map by orthology, which does not show that the pathway is active here.
Only part of this genome's gene assignments is listed here.
Class: Human Diseases > Drug resistance: antimicrobial

## Genes
- alr (ACUVWM_02490): alanine racemase [K01775; EC 5.1.1.1]
